Organism: Marinicauda pacifica. Proteins placed by automatic annotation (unreviewed entries).

Sub-pathway: 5-aminolevulinate from glycine
Step 1 of 1: 5-aminolevulinate synthase (EC 2.3.1.37). Genes: hemA (E5162_04730, A0A4S2HFI3)
  succinyl-CoA + glycine + H(+) = 5-aminolevulinate + CO2 + CoA [RHEA:12921]

Sub-pathway: coproporphyrinogen-III from 5-aminolevulinate
Step 1 of 4: porphobilinogen synthase (EC 4.2.1.24). Genes: hemB (E5162_04750, A0A4S2HES9)
  2 5-aminolevulinate = porphobilinogen + 2 H2O + H(+) [RHEA:24064]
Step 2 of 4: hydroxymethylbilane synthase (EC 2.5.1.61). Genes: hemC (E5162_09435, A0A4S2HBI6)
  4 porphobilinogen + H2O = hydroxymethylbilane + 4 NH4(+) [RHEA:13185]
Step 4 of 4: uroporphyrinogen decarboxylase (EC 4.1.1.37). Genes: hemE (E5162_12700, A0A4V3RZ10)
  uroporphyrinogen III + 4 H(+) = coproporphyrinogen III + 4 CO2 [RHEA:19865]

Sub-pathway: protoporphyrinogen-IX from coproporphyrinogen-III (AdoMet route)
Step 1 of 1: coproporphyrinogen dehydrogenase (EC 1.3.98.3). Genes: hemN (E5162_09075, A0A4S2HC16), hemN (E5162_11385, A0A4V3RYZ0)
  coproporphyrinogen III + 2 S-adenosyl-L-methionine = protoporphyrinogen IX + 2 5'-deoxyadenosine + 2 L-methionine + 2 CO2 [RHEA:15425]

Sub-pathway: protoporphyrinogen-IX from coproporphyrinogen-III (O2 route)
Step 1 of 1: coproporphyrinogen oxidase (EC 1.3.3.3). Genes: hemF (E5162_00255, A0A4S2HCN0)
  coproporphyrinogen III + O2 + 2 H(+) = protoporphyrinogen IX + 2 CO2 + 2 H2O [RHEA:18257]

Sub-pathway: protoporphyrin-IX from protoporphyrinogen-IX
Step 1 of 1. Genes: hemJ (E5162_12690, A0A4S2H9E9), E5162_05580 (A0A4S2HGS9)
  protoporphyrinogen IX + 3 A = protoporphyrin IX + 3 AH2 [RHEA:62000]

Pathway: protoporphyrin-IX biosynthesis (porphyrin-containing compound metabolism) in Marinicauda pacifica.
